# Amino acid metabolism > biosynthesis > aspartate family > aspartate-derived amino acids > threonine

Organism: Hordeum vulgare
Source: MapMan bin assignment (PLAZA 5.0)

Amino acid metabolism > biosynthesis > aspartate family > aspartate-derived amino acids > threonine > threonine synthase (2):
Horvu_MOREX_1H01G534600, Horvu_MOREX_3H01G382700

Identifier: 4.1.2.2.7
Parent bin: Amino acid metabolism > biosynthesis > aspartate family > aspartate-derived amino acids
Child terms with annotated genes: Amino acid metabolism > biosynthesis > aspartate family > aspartate-derived amino acids > threonine > threonine synthase (2)
